# Photosynthesis > photophosphorylation > photosystem II > assembly > assembly factor (HCF136)

Organism: Lotus japonicus
Source: MapMan bin assignment (PLAZA 5.0)

Genes assigned to this bin (1):
- Lj3g0024041

Identifier: 1.1.1.3.5
Parent bin: Photosynthesis > photophosphorylation > photosystem II > assembly
